Malonyl-CoA biosynthesis in Flavobacterium limicola

Class: Lipid metabolism. Proteins placed by automatic annotation (unreviewed entries).

Sub-pathway: malonyl-CoA from acetyl-CoA
Step 1 of 1: biotin carboxylase (EC 6.3.4.14). Genes: BC952_0684 (A0A495S645)
  N(6)-biotinyl-L-lysyl-[protein] + hydrogencarbonate + ATP = N(6)-carboxybiotinyl-L-lysyl-[protein] + ADP + phosphate + H(+) [RHEA:13501]
Step 1 of 1: acetyl-CoA carboxytransferase (EC 2.1.3.15). Genes: accA (BC952_2705, A0A495RRY4), accD (BC952_0086, A0A495S475)
  N(6)-carboxybiotinyl-L-lysyl-[protein] + acetyl-CoA = N(6)-biotinyl-L-lysyl-[protein] + malonyl-CoA [RHEA:54728]

Not placed at a step:
Other members. Genes: BC952_2259 (A0A495RZ64)
